4-aminobenzoate biosynthesis

Organism: Thellungiella parvula
Source: TparvulaCyc enzyme list, placed on PMN pathways by enzyme name (computationally predicted pathway/genome database)

Steps:
1. chorismate + L-glutamine => 4-amino-4-deoxychorismate + L-glutamate (EC 2.6.1.85; PABASYN-RXN)
   enzyme: 4-amino-4-deoxychorismate synthase, encoded by TP4G11690
2. 4-amino-4-deoxychorismate => H+ + 4-aminobenzoate + pyruvate (EC 4.1.3.38; ADCLY-RXN)
   enzyme: aminodeoxychorismate lyase, encoded by TP6G19540, TP5G07450

Genes (3): TP4G11690, TP6G19540, TP5G07450

Identifier: PWY-6543
Synonyms: pABA biosynthesis I; plastidial PABA biosynthesis; PABA biosynthesis in plastids; p-aminobenzoate biosynthesis I
Pathway class: 4-Aminobenzoate Biosynthesis
Linked pathways: 4-aminobenzoate -> tetrahydrofolate biosynthesis I
Evidence in the reference record: experimental

Summary (from the reference record of this pathway):
4-Aminobenzoate is an important metabolic intermediate, leading to the biosynthesis of various products such as folates, ubiquinone (in eukaryotes), and various bacterial antibiotics (e.g.. candicidin). 4-Aminobenzoate is produced from chorismate in two steps. In the first step EC 2.6.1.85, aminodeoxychorismate synthase, synthesizes 4-amino-4-deoxychorismate from chorismate and L-glutamine. The enzyme is composed from two subunit, PabA and PabB (in some organisms they are fused together into a bifunctional protein). PabA functions as a glutaminase, but only when in complex with PabB. PabB is an aminodeoxychorismate synthase that utilizes chorismate, and the nacent ammonia derived from glutamine hydrolysis by PabA, as substrates. In the absence of PabA, PabB can utilize added ammonia (at a reduced rate) to aminate chorismate and produce 4-amino-4-deoxychorismate [PMID 1637823, 2251281]. In the second step EC 4.1.3.38, aminodeoxychorismate lyase (PabC), forms the final product. The reaction involves the elimination of pyruvate from 4-amino-4-deoxychorismate with concomitant aromatization of the cyclohexadiene ring. The enzyme is classified as an α,β-lyase of the fold-type IV family, and requires pyridoxal 5'-phosphate for activity [PMID 11011151].
